Phenylalanine metabolism in Peptoniphilus timonensis JC401
Subsystem of AGORA2 Peptoniphilus timonensis JC401, a genome-scale metabolic model of Peptoniphilus timonensis JC401, version 2.01. It holds 7 reactions and 8 genes.
Reactions are grouped by the subsystem they have in other AGORA2 strains.

1. chorismate synthase, EC 4.2.3.5
   5-O-(1-Carboxyvinyl)-3-phosphoshikimate → chorismate + phosphate  (cytoplasm)
   Genes: 1095770.3.610_9.peg
   MetaNetX MNXR1160

2. 3-deoxy-D-arabino-heptulosonate 7-phosphate synthetase, EC 4.1.2.15
   D-Erythrose 4-phosphate + H2O + Phosphoenolpyruvate → 2-Dehydro-3-deoxy-D-arabino-heptonate 7-phosphate + phosphate  (cytoplasm)
   Genes: g.24182.CDS.380 and unknown genes
   MetaNetX MNXR1486

3. 3-dehydroquinate synthase, EC 4.2.3.4
   2-Dehydro-3-deoxy-D-arabino-heptonate 7-phosphate → 3-Dehydroquinate + phosphate  (cytoplasm)
   Genes: g.24182.CDS.179
   MetaNetX MNXR1594

4. 3-dehydroquinate dehydratase, irreversible, EC 4.2.1.10
   3-Dehydroquinate → 3-Dehydroshikimate + H2O  (cytoplasm)
   Genes: g.24182.CDS.756
   MetaNetX MNXR55233

5. shikimate dehydrogenase, EC 1.1.1.25
   3-Dehydroshikimate + H+ + NADPH ⇌ NADP+ + Shikimate  (cytoplasm)
   Genes: g.24182.CDS.645
   MetaNetX MNXR55917

6. L-arogenate:2-oxoglutarate aminotransferase, EC 2.6.1.57
   L-Arogenate + Oxaloacetate ⇌ L-aspartate + Prephenate  (cytoplasm)
   Genes: 1095770.3.123_21.peg or 1095770.3.1361_21.peg or 1095770.3.1423_21.peg
   MetaNetX MNXR8691

7. Phenylalanine Transaminase, EC 2.6.1.1, 2.6.1.42, 2.6.1.5, 2.6.1.57, 2.6.1.58, 2.6.1.9
   2-Oxoglutarate + L-phenylalanine ⇌ L-glutamate + keto-phenylpyruvate  (cytoplasm)
   Genes: 1095770.3.123_21.peg or 1095770.3.1361_21.peg or 1095770.3.1423_21.peg
   Rhea 25155; KEGG R00694; MetaNetX MNXR102631